GJA5: predicted functional interactions
Reactome functional interaction network. Organism: Homo sapiens.

- GJA5 has a predicted functional interaction (classifier score) with GJB2 (0.89).